# Cellular respiration > oxidative phosphorylation > ATP synthase complex

Organism: Avicennia marina
Source: MapMan bin assignment (PLAZA 5.0)

Cellular respiration > oxidative phosphorylation > ATP synthase complex > membrane MF0 subcomplex (7):
MSTRG.26054, MSTRG.26403, MSTRG.13754, MSTRG.17771, MSTRG.15649, MSTRG.21145, MSTRG.18641

Cellular respiration > oxidative phosphorylation > ATP synthase complex > peripheral MF1 subcomplex (9):
MSTRG.2196, MSTRG.876, MSTRG.13567, MSTRG.22966, MSTRG.28071, MSTRG.27243, MSTRG.8859, MSTRG.5022, MSTRG.8393

Cellular respiration > oxidative phosphorylation > ATP synthase complex > assembly (3):
- MSTRG.3120
- MSTRG.14155
- MSTRG.21078

Identifier: 2.4.6
Parent bin: Cellular respiration > oxidative phosphorylation
Child terms with annotated genes: Cellular respiration > oxidative phosphorylation > ATP synthase complex > membrane MF0 subcomplex (7); Cellular respiration > oxidative phosphorylation > ATP synthase complex > peripheral MF1 subcomplex (9); Cellular respiration > oxidative phosphorylation > ATP synthase complex > assembly (3)
